Organism: Oropetium thomaeum
Source: PlantRegMap
Method: promoter scan with the factor's binding motif, no further support

Genes with the motif in their promoter (113):
Oropetium_20150105_00151, Oropetium_20150105_01006, Oropetium_20150105_01271, Oropetium_20150105_01346, Oropetium_20150105_01538, Oropetium_20150105_01603, Oropetium_20150105_01915, Oropetium_20150105_02056, Oropetium_20150105_02193, Oropetium_20150105_02237, Oropetium_20150105_02348, Oropetium_20150105_02800, Oropetium_20150105_02845, Oropetium_20150105_03170, Oropetium_20150105_04257, Oropetium_20150105_04441, Oropetium_20150105_04589, Oropetium_20150105_05648, Oropetium_20150105_05843, Oropetium_20150105_06835, Oropetium_20150105_07749, Oropetium_20150105_08098, Oropetium_20150105_08418, Oropetium_20150105_08433, Oropetium_20150105_08589,
Oropetium_20150105_08638, Oropetium_20150105_08715, Oropetium_20150105_09046, Oropetium_20150105_09069, Oropetium_20150105_09119, Oropetium_20150105_09263, Oropetium_20150105_09440, Oropetium_20150105_09565, Oropetium_20150105_09823, Oropetium_20150105_09824, Oropetium_20150105_09973, Oropetium_20150105_10495, Oropetium_20150105_10605, Oropetium_20150105_11048, Oropetium_20150105_11510, Oropetium_20150105_11653, Oropetium_20150105_11758, Oropetium_20150105_11831, Oropetium_20150105_12023, Oropetium_20150105_12523, Oropetium_20150105_12612, Oropetium_20150105_12622, Oropetium_20150105_13063, Oropetium_20150105_13169, Oropetium_20150105_13482,
Oropetium_20150105_13922, Oropetium_20150105_14207, Oropetium_20150105_14362, Oropetium_20150105_14381, Oropetium_20150105_14457, Oropetium_20150105_14621, Oropetium_20150105_14622, Oropetium_20150105_15040, Oropetium_20150105_15203, Oropetium_20150105_15213, Oropetium_20150105_15275, Oropetium_20150105_15758, Oropetium_20150105_15951, Oropetium_20150105_16134, Oropetium_20150105_16474, Oropetium_20150105_16639, Oropetium_20150105_16725, Oropetium_20150105_16740, Oropetium_20150105_16862, Oropetium_20150105_16994, Oropetium_20150105_17466, Oropetium_20150105_17945, Oropetium_20150105_17986, Oropetium_20150105_18045, Oropetium_20150105_18588,
Oropetium_20150105_18608, Oropetium_20150105_19487, Oropetium_20150105_19598, Oropetium_20150105_19852, Oropetium_20150105_20166, Oropetium_20150105_20202, Oropetium_20150105_20380, Oropetium_20150105_20539, Oropetium_20150105_20640, Oropetium_20150105_21416, Oropetium_20150105_21438, Oropetium_20150105_21562, Oropetium_20150105_21783, Oropetium_20150105_22270, Oropetium_20150105_22452, Oropetium_20150105_22539, Oropetium_20150105_22823, Oropetium_20150105_22980, Oropetium_20150105_23101, Oropetium_20150105_23402, Oropetium_20150105_23687, Oropetium_20150105_23986, Oropetium_20150105_24512, Oropetium_20150105_24521, Oropetium_20150105_24617,
Oropetium_20150105_25152, Oropetium_20150105_25333, Oropetium_20150105_26753, Oropetium_20150105_26957, Oropetium_20150105_27040, Oropetium_20150105_27098, Oropetium_20150105_27275, Oropetium_20150105_27280, Oropetium_20150105_27370, Oropetium_20150105_27459, Oropetium_20150105_27460, Oropetium_20150105_27978, Oropetium_20150105_28411

Regulon: Oropetium_20150105_01084 targets
